L-leucine biosynthesis in Planifilum fulgidum

Class: Amino-acid biosynthesis. Proteins placed by automatic annotation (unreviewed entries).

Sub-pathway: L-leucine from 3-methyl-2-oxobutanoate
Step 1 of 4: 2-isopropylmalate synthase (EC 2.3.3.13). Genes: leuA (SAMN04488025_10746, A0A1I2MCP0)
  3-methyl-2-oxobutanoate + acetyl-CoA + H2O = (2S)-2-isopropylmalate + CoA + H(+) [RHEA:21524]
Step 2 of 4: 3-isopropylmalate dehydratase (EC 4.2.1.33). Genes: leuD (SAMN04488025_10656, A0A1I2LVR5), leuC (SAMN04488025_10655, A0A1I2LXN2)
  (2R,3S)-3-isopropylmalate = (2S)-2-isopropylmalate [RHEA:32287]
Step 3 of 4: 3-isopropylmalate dehydrogenase (EC 1.1.1.85). Genes: leuB (SAMN04488025_10747, A0A1I2M6N9)
  (2R,3S)-3-isopropylmalate + NAD(+) = 4-methyl-2-oxopentanoate + CO2 + NADH [RHEA:32271]
Step 4 of 4: branched-chain-amino-acid transaminase (EC 2.6.1.42). Genes: ilvE (SAMN04488025_108101, A0A1I2MJ33)
  L-isoleucine + 2-oxoglutarate = (S)-3-methyl-2-oxopentanoate + L-glutamate [RHEA:24801]
  L-leucine + 2-oxoglutarate = 4-methyl-2-oxopentanoate + L-glutamate [RHEA:18321]
  L-valine + 2-oxoglutarate = 3-methyl-2-oxobutanoate + L-glutamate [RHEA:24813]
